One subsystem of EMBL GEMs Desulforhopalus singaporensis DSM 12130, a genome-scale metabolic model of Desulforhopalus singaporensis DSM 12130: 3 reactions and 6 genes.
The model file names no subsystems; reactions are grouped by the subsystem or pathway that their identifiers have in BiGG, VMH, KEGG or MetaCyc, so a group may be only a fragment of its pathway.

1. Fatty acid  CoA ligase  hexadecanoate, EC 6.2.1.3
   ATP + CoA + Hexadecanoate (n-C16:0) → AMP + Palmitoyl-CoA (n-C16:0CoA) + Diphosphate  (cytosol)
   Genes: WP_092219778.1 or WP_092219896.1 or WP_092222085.1 or WP_092222644.1 or WP_092225735.1 or WP_092225933.1

2. Fatty acid  CoA ligase  hexadecenoate
   ATP + CoA + Hexadecenoate (n-C16:1) → AMP + Hexadecenoyl-CoA (n-C16:1CoA) + Diphosphate  (cytosol)
   Genes: WP_092219896.1 or WP_092222085.1 or WP_092225735.1

3. Fatty acid  CoA ligase  octadecenoate
   ATP + CoA + Octadecenoate (n-C18:1) → AMP + Octadecenoyl-CoA (n-C18:1CoA) + Diphosphate  (cytosol)
   Genes: WP_092219896.1 or WP_092222085.1 or WP_092225735.1

Genes: WP_092219778.1, WP_092219896.1, WP_092222085.1, WP_092222644.1, WP_092225735.1, WP_092225933.1

Subsystem: Fatty acid activation